One subsystem of Gut microbiome atlas model msp_1123, a genome-scale metabolic model of unclassified Lachnospiraceae (metagenomic species pangenome msp_1123): 15 reactions.
The model file names no subsystems; reactions are grouped by the subsystem or pathway that their identifiers have in BiGG, VMH, KEGG or MetaCyc, so a group may be only a fragment of its pathway.

1. Hexosaminidase, EC 3.2.1.52
   H2O + Chitobiose → 2 N-Acetyl-D-glucosamine  (cytosol)

2. ATP:N-acetyl-D-glucosamine 6-phosphotransferase, EC 2.7.1.59
   ATP + N-Acetyl-D-glucosamine → ADP + N-Acetyl-D-glucosamine 6-phosphate  (cytosol)

3. N-Acetyl-D-glucosamine-6-phosphate amidohydrolase, EC 3.5.1.25
   H2O + N-Acetyl-D-glucosamine 6-phosphate → Acetate + D-Glucosamine phosphate  (cytosol)

4. D-Glucosamine-6-phosphate ketol-isomerase(deaminating), EC 3.5.99.6
   H2O + D-Glucosamine phosphate ⇌ NH3 + D-fructose-6-phosphate  (cytosol)

5. D-Glucosamine 1-phosphate 1,6-phosphomutase, EC 5.4.2.10, 5.4.2.2
   D-Glucosamine1-phosphate ⇌ D-Glucosamine phosphate  (cytosol)

6. ATP:D-glucosamine phosphotransferase, EC 2.7.1.1, 2.7.1.8
   ATP + GLUM → ADP + D-Glucosamine phosphate  (cytosol)

7. CDP-4-dehydro-3,6-dideoxy-D-glucose:NAD+ 3-oxydoreductase, EC 1.17.1.1
   NADH + H+ + CDP-4-dehydro-6-deoxy-D-glucose → H2O + NAD + CDP-4-dehydro-3,6-dideoxy-D-glucose  (cytosol)

8. CDP-4-dehydro-3,6-dideoxy-D-glucose:NADP+ 3-oxydoreductase, EC 1.17.1.1
   NADPH + H+ + CDP-4-dehydro-6-deoxy-D-glucose → H2O + NADP + CDP-4-dehydro-3,6-dideoxy-D-glucose  (cytosol)

9. Acetyl-CoA:D-glucosamine-1-phosphate N-acetyltransferase, EC 2.3.1.157, 2.3.1.4
   Acetyl-CoA + D-Glucosamine1-phosphate → CoA + H+ + N-Acetyl-D-glucosamine1-phosphate  (cytosol)

10. UTP:N-acetyl-alpha-D-glucosamine-1-phosphate uridylyltransferase, EC 2.7.7.23
   UTP + N-Acetyl-D-glucosamine1-phosphate ⇌ PPi + UDP-N-acetylglucosamine  (cytosol)

11. UDP-N-acetyl-D-glucosamine 2-epimerase, EC 5.1.3.14
   UDP-N-acetylglucosamine ⇌ UDP-N-acetyl-D-mannosamine  (cytosol)

12. rxn01953, EC 3.1.4.-, 5.1.3.14
   H2O + UDP-N-acetyl-D-mannosamine → UDP + N-Acetyl-D-mannosamine  (cytosol)

13. Phosphoenolpyruvate:UDP-N-acetyl-D-glucosamine, EC 2.5.1.7
   UDP-N-acetylglucosamine + Phosphoenolpyruvate ⇌ Phosphate + H+ + UDP-N-acetylglucosamine enolpyruvate  (cytosol)

14. UDP-N-acetylmuramate:NADP+ oxidoreductase, EC 1.1.1.158
   NADH + H+ + UDP-N-acetylglucosamine enolpyruvate → NAD + UDP-MurNAc  (cytosol)

15. UDP-N-acetylmuramate:NADP+ oxidoreductase, EC 1.1.1.158
   NADPH + H+ + UDP-N-acetylglucosamine enolpyruvate → NADP + UDP-MurNAc  (cytosol)

Subsystem: Amino sugar and nucleotide sugar metabolism